Organism: Rhodococcus oxybenzonivorans. Proteins placed by automatic annotation (unreviewed entries).

Other members. Genes: CBI38_13270 (A0A2S2BV18), CBI38_17545 (A0A2S2BWS8)

Pathway: phospholipid metabolism (lipid metabolism) in Rhodococcus oxybenzonivorans.
